Klrc3
Organism: Mus musculus (translated from human by orthology)
Evidence: text mining, prediction, high-throughput screens or automatic expansion of pathway diagrams; not curated as such by hand
Identifier: A0A0N4SV83

Text-mined or predicted regulation:
- Ncoa1 (Nuclear receptor coactivator 1) induces transcription of Klrc3 [ExTRI; PMID 17395694]
- Ncoa2 (Nuclear receptor coactivator 2) induces transcription of Klrc3 [ExTRI; PMID 17395694]
- Transcription factors without a cited paper, each regulates transcription of Klrc3: Ctcf, E2f1, Tfap2c [PAZAR, DoRothEA confidence D]